Cell cycle organisation > mitosis and meiosis > meiotic recombination > meiotic crossover > class II interference-insensitive crossover pathway > MUS81-independent pathway
Solanum tuberosum, MapMan bin assignment (PLAZA 5.0)

Identifier: 13.3.5.5.2.2
Parent bin: Cell cycle organisation > mitosis and meiosis > meiotic recombination > meiotic crossover > class II interference-insensitive crossover pathway
Child terms with annotated genes: Cell cycle organisation > mitosis and meiosis > meiotic recombination > meiotic crossover > class II interference-insensitive crossover pathway > MUS81-independent pathway > endonuclease (FAN1) (1); Cell cycle organisation > mitosis and meiosis > meiotic recombination > meiotic crossover > class II interference-insensitive crossover pathway > MUS81-independent pathway > crosslink repair helicase (HRQ1) (1)

Cell cycle organisation > mitosis and meiosis > meiotic recombination > meiotic crossover > class II interference-insensitive crossover pathway > MUS81-independent pathway > endonuclease (FAN1) (1):
PGSC0003DMG400021624

Cell cycle organisation > mitosis and meiosis > meiotic recombination > meiotic crossover > class II interference-insensitive crossover pathway > MUS81-independent pathway > crosslink repair helicase (HRQ1) (1):
PGSC0003DMG400024525
